Type VI secretion system in Candidatus Gromoviella agglomerans Sp8-1

Genome GCF_021065005.1 (Alphaproteobacteria); 10 of 25 orthologous groups present.

- TssA, Type VI secretion system cap component TssA/VasJ/EvfE, contains ImpA_N domain (COG3515): Gromo_RS02615 (WP_231158905.1, 328 aa)
- TssB, Type VI secretion system sheath component TssB/VipA/Hcp2 (COG3516): Gromo_RS01110 (WP_231159223.1, 632 aa)
- TssC, Type VI secretion system sheath component TssC/VipB (COG3517): Gromo_RS01110 (WP_231159223.1, 632 aa)
- TssE, Type VI secretion system baseplate component TssE (COG3518): Gromo_RS02650 (WP_231158912.1, 127 aa)
- TssF, Type VI secretion system baseplate component TssF/VasA (COG3519): Gromo_RS01265 (WP_231158670.1, 582 aa)
- TssG, Type VI secretion system baseplate component TssG (COG3520): Gromo_RS01260 (WP_231158669.1, 334 aa)
- TssI, Type VI secretion system spike component VgrG/TssI (COG3501): Gromo_RS01780 (WP_231158757.1, 666 aa)
- TssK, Type VI secretion system baseplate component TssK/ImpJ/VasE (COG3522): Gromo_RS01270 (WP_231158671.1, 445 aa)
- TssL, Type VI secretion system membrane component TssL/VasF/DotU (COG3455): Gromo_RS02625 (WP_231158907.1, 242 aa)
- TssM, Type VI secretion system membrane component TssM/ImcF/VasK (COG3523): Gromo_RS02620 (WP_231158906.1, 1295 aa)
Not found in this genome: TssD (COG3157), TssJ (COG3521), TssN (COG6047), TssO (COG6048), Fha1 (COG3456), PAAR (COG4104), TagF (COG3913), TagJ (COG4455), TagO (COG6040), Tai4 (COG6045), Tsi6 (COG6042), Tsi6 (COG6043), TsiV (COG6046), Tae4 (COG6044), VasL (COG6041)
